MapMan bin: Multi-process regulation > calcium-dependent signalling > CBL-CIPK calcium sensor and kinase complex > calcium sensor (CBL)
Species: Marchantia polymorpha
Database: MapMan bin assignment (PLAZA 5.0)
Identifier: 27.7.6.1
Parent bin: Multi-process regulation > calcium-dependent signalling > CBL-CIPK calcium sensor and kinase complex

Genes assigned to this bin (3):
- Mapoly0134s0040
- Mapoly0066s0053
- Mapoly0015s0061
